Gut microbiome atlas model msp_0503: Cysteine and methionine metabolism
Organism: Coraliomargarita sp. CAG:312 (metagenomic species pangenome msp_0503)
20 reactions.
The model file names no subsystems; reactions are grouped by the subsystem or pathway that their identifiers have in BiGG, VMH, KEGG or MetaCyc, so a group may be only a fragment of its pathway.

1. serine O-acetyltransferase, EC 2.3.1.30
   Acetyl-CoA + L-Serine => CoA + O-Acetyl-L-serine  (cytosol)

2. O3-Acetyl-L-serine acetate-lyase (adding hydrogen sulfide), EC 2.5.1.47, 2.5.1.65, 4.2.99.8
   H2S + O-Acetyl-L-serine => Acetate + H+ + L-Cysteine  (cytosol)

3. L-Cysteine:oxygen oxidoreductase, EC 1.13.11.20
   O2 + L-Cysteine => H+ + 3-Sulfinoalanine  (cytosol)

4. L-Cysteine:2-oxoglutarate aminotransferase, EC 2.6.1.3, 2.6.1.1
   2-Oxoglutarate + L-Cysteine <=> L-Glutamate + Mercaptopyruvate  (cytosol)

5. L-Cysteate:2-oxoglutarate aminotransferase, EC 2.6.1.1
   2-Oxoglutarate + L-Cysteate <=> L-Glutamate + 3-Sulfopyruvate  (cytosol)

6. 3-Sulfino-L-alanine:2-oxoglutarate aminotransferase, EC 2.6.1.1
   L-Glutamate + 3-Sulfinopyruvate => 2-Oxoglutarate + 3-Sulfinoalanine  (cytosol)

7. Acetyl-CoA:L-homoserine O-acetyltransferase, EC 2.3.1.31
   Acetyl-CoA + L-Homoserine => CoA + O-Acetyl-L-homoserine  (cytosol)

8. O-Acetyl-L-homoserine acetate-lyase (adding methanethiol), EC 2.5.1.49, 4.2.99.8, 4.2.99.10
   H2S + O-Acetyl-L-homoserine => Acetate + H+ + Homocysteine  (cytosol)

9. S-Adenosyl-L-homocysteine hydrolase, EC 3.3.1.1
   Adenosine + Homocysteine => H2O + S-Adenosyl-homocysteine  (cytosol)

10. S-Adenosyl-L-homocysteine homocysteinylribohydrolase, EC 3.2.2.9
   H2O + S-Adenosyl-homocysteine <=> Adenine + S-Ribosylhomocysteine  (cytosol)

11. Methylthioadenosine methylthioribohydrolase, EC 3.2.2.16, 3.2.2.9
   H2O + 5-Methylthioadenosine <=> Adenine + 5-Methylthio-D-ribose  (cytosol)

12. 5-Methyltetrahydrofolate:L-homocysteine S-methyltransferase, EC 2.1.1.13, 2.1.1.14
   5-Methyltetrahydrofolate + Homocysteine => L-Methionine + Tetrahydrofolate  (cytosol)

13. ATP:L-methione S-adenosyltransferase, EC 2.5.1.6
   H2O + ATP + L-Methionine <=> Phosphate + PPi + S-Adenosyl-L-methionine  (cytosol)

14. S-Adenosyl-L-methionine:DNA (cytosine-5-)-methyltransferase, EC 2.1.1.37
   S-Adenosyl-L-methionine + DNA cytosine => S-Adenosyl-homocysteine + H+ + DNA 5-methylcytosine  (cytosol)

15. O-Acetyl-L-homoserine acetate-lyase (adding methanethiol), EC 2.5.1.49
   H2S2O3 + O-Acetyl-L-homoserine + trdrd => Acetate + Sulfite + Homocysteine + trdox  (cytosol)

16. Succinyl-CoA:L-homoserine O-succinyltransferase, EC 2.3.1.46
   Succinyl-CoA + L-Homoserine => CoA + O-Succinyl-L-homoserine  (cytosol)

17. S-Adenosylmethioninamine:putrescine 3-aminopropyltransferase, EC 2.5.1.16
   Putrescine + S-Adenosylmethioninamine => H+ + 5-Methylthioadenosine + Spermidine  (cytosol)

18. S-Adenosylmethioninamine:putrescine 3-aminopropyltransferase, EC 2.5.1.16, 2.5.1.22
   Spermidine + S-Adenosylmethioninamine => H+ + 5-Methylthioadenosine + Spermine  (cytosol)

19. L-methionine:oxidized-thioredoxin S-oxidoreductase, EC 1.8.4.13, 1.8.4.14
   L-Methionine S-oxide + trdrd => H2O + L-Methionine + trdox  (cytosol)

20. L-cysteate bisulfite-lyase (deaminating), EC 4.4.1.25
   H2O + L-Cysteate => NH3 + Pyruvate + Sulfite  (cytosol)